Folate biosynthesis in Zobellia galactanivorans DsiJT

Genome GCF_000973105.1 (Bacteroidota); 8 of 9 orthologous groups present.

- FolE, GTP cyclohydrolase I (COG0302; EC 3.5.4.16): ZOBGAL_RS13070 (WP_013994106.1, 226 aa), ZOBGAL_RS19325 (WP_013995428.1, 199 aa), ZOBGAL_RS20575 (WP_013995692.1, 221 aa)
  GTP + H2O = 7,8-dihydroneopterin 3'-triphosphate + formate + H(+)
- NIF3, GTP cyclohydrolase II (COG0327; EC 3.5.4.16): ZOBGAL_RS03350 (WP_013992093.1, 364 aa)
  GTP + H2O = 7,8-dihydroneopterin 3'-triphosphate + formate + H(+)
- PhoA, Alkaline phosphatase (COG1785; EC 3.1.3.1): ZOBGAL_RS10145 (WP_013993504.1, 602 aa), ZOBGAL_RS20585 (WP_013995694.1, 469 aa)
  a phosphate monoester + H2O = an alcohol + phosphate
- FolB, Dihydroneopterin aldolase (COG1539; EC 4.1.2.25): ZOBGAL_RS08075 (WP_013993064.1, 120 aa)
  7,8-dihydroneopterin = 6-hydroxymethyl-7,8-dihydropterin + glycolaldehyde
- FolK, 7,8-dihydro-6-hydroxymethylpterin-pyrophosphokinase (COG0801; EC 2.7.6.3): ZOBGAL_RS11550 (WP_046287464.1, 381 aa)
  6-hydroxymethyl-7,8-dihydropterin + ATP = (7,8-dihydropterin-6-yl)methyl diphosphate + AMP + H(+)
- FolP, Dihydropteroate synthase (COG0294; EC 2.5.1.15): ZOBGAL_RS13155 (WP_013994121.1, 275 aa)
  (7,8-dihydropterin-6-yl)methyl diphosphate + 4-aminobenzoate = 7,8-dihydropteroate + diphosphate
- FolC, Folylpolyglutamate synthase/Dihydrofolate synthase (COG0285; EC 6.3.2.12;EC 6.3.2.17): ZOBGAL_RS04270 (WP_046287331.1, 403 aa)
  7,8-dihydropteroate + L-glutamate + ATP = 7,8-dihydrofolate + ADP + phosphate + H(+); (6S)-5,6,7,8-tetrahydrofolyl-(gamma-L-Glu)(n) + L-glutamate + ATP = (6S)-5,6,7,8-tetrahydrofolyl-(gamma-L-Glu)(n+1) + ADP + phosphate + H(+)
- FolA, Dihydrofolate reductase (COG0262; EC 1.5.1.3): ZOBGAL_RS04155 (WP_013992254.1, 165 aa), ZOBGAL_RS20885 (WP_013995756.1, 177 aa)
  (6S)-5,6,7,8-tetrahydrofolate + NADP(+) = 7,8-dihydrofolate + NADPH + H(+)
Not found in this genome: FolE2 (COG1469)
